Urate degradation in Pollutimonas thiosulfatoxidans

Class: Purine metabolism. Proteins placed by automatic annotation (unreviewed entries).

Sub-pathway: (S)-allantoin from urate
Step 3 of 3: 2-oxo-4-hydroxy-4-carboxy-5-ureidoimidazoline decarboxylase (EC 4.1.1.97). Genes: uraD (CKA81_06870, A0A410GBC5)
  5-hydroxy-2-oxo-4-ureido-2,5-dihydro-1H-imidazole-5-carboxylate + H(+) = (S)-allantoin + CO2 [RHEA:26301]
